Motor proteins - Formica exsecta (narrow-headed ant)
KEGG pathway fex04814
Organism: Formica exsecta (narrow-headed ant) (Eukaryotes > Animals > Insects > Hymenoptera)
The steps and any description are KEGG's general ones. This genome's genes are matched to them by orthology.
Class: Cellular Processes > Cell motility

[Genes]
Dhc64C (115241153): dynein heavy chain, cytoplasmic isoform X1 [K10413]
sw (115234255): cytoplasmic dynein 1 intermediate chain-like isoform X1 [K10415]
Dlic (115244512): cytoplasmic dynein 1 light intermediate chain 1 [K10416]
115237912: cytoplasmic dynein 2 light intermediate chain 1 isoform X1 [K10417]
115245954: dynein light chain 2, cytoplasmic [K10418]
robl (115245122): dynein light chain roadblock-type 2 [K10419]
Dlc90F (115241818): dynein light chain Tctex-type [K10420]
Dhc93AB (115233528): dynein beta chain, ciliary [K10408]
115234623: dynein beta chain, ciliary-like [K10408]
Dhc98D (115236488): dynein heavy chain 10, axonemal [K10408]
115236669: dynein heavy chain 1, axonemal-like [K10408]
115237431: dynein heavy chain 7, axonemal-like [K10408]
Dnah3 (115240025): dynein heavy chain 3, axonemal isoform X1 [K10408]
Dhc36C (115241966): dynein heavy chain 7, axonemal-like [K10408]
kl-3 (115243108): LOW QUALITY PROTEIN: dynein heavy chain 8, axonemal-like [K10408]
115243691: dynein heavy chain 7, axonemal-like [K10408]
Dhc1 (115245665): dynein heavy chain 5, axonemal isoform X1 [K10408]
kl-2 (115246126): dynein heavy chain 2, axonemal [K10408]
115241329: dynein intermediate chain 2, ciliary isoform X1 [K10409]
115236689: dynein intermediate chain 3, ciliary-like [K11143]
Dnai2 (115243713): dynein intermediate chain 3, ciliary [K11143]
115234913: LOW QUALITY PROTEIN: WD repeat-containing protein 63-like [K24722]
115240538: WD repeat-containing protein 63-like [K24722]
115232959: WD repeat-containing protein 78-like [K24723]
Dnali1 (115237929): 33 kDa inner dynein arm light chain, axonemal [K10410]
115236936: dynein light chain 1, axonemal-like [K10411]
115239301: dynein light chain 1, axonemal-like isoform X1 [K10411]
115238764: dynein light chain 4, axonemal-like [K10412]
115238765: dynein light chain 4, axonemal-like isoform X1 [K10412]
DCTN1-p150 (115243114): dynactin subunit 1 isoform X1 [K04648]
DCTN2-p50 (115235474): dynactin subunit 2 [K10424]
115244160: dynactin subunit 3-like [K10425]
DCTN4-p62 (115243025): dynactin subunit 4 isoform X1 [K10426]
115241765: dynactin subunit 5-like isoform X1 [K10427]
115243608: dynactin subunit 5-like [K10427]
DCTN6-p27 (115244712): dynactin subunit 6 [K10428]
Arp1 (115232711): actin-related protein 1 [K16575]
115238097: actin-related protein 10-like [K16576]
115238125: actin-related protein 10-like [K16576]
cpa (115235093): F-actin-capping protein subunit alpha [K10364]
115245940: F-actin-capping protein subunit alpha-like [K10364]
cpb (115236446): F-actin-capping protein subunit beta [K10365]
115242490: bicaudal D-related protein homolog [K16756]
hook (115245816): protein Hook homolog 3-like [K16536]
115234092: tubulin alpha-2 chain-like [K07374]
115234145: tubulin alpha-1 chain-like [K07374]
115234459: tubulin alpha-1 chain [K07374]
115238264: tubulin alpha-1 chain-like isoform X1 [K07374]
115239063: tubulin alpha-1 chain-like [K07374]
115243117: tubulin alpha chain-like isoform X1 [K07374]
115234149: tubulin beta-1 chain [K07375]
115240975: tubulin beta chain-like [K07375]
115242456: tubulin beta chain-like [K07375]
115242461: tubulin beta chain-like [K07375]
115244215: tubulin beta-3 chain-like [K07375]
115245876: tubulin gamma-1 chain [K10389]
115232755: tubulin delta chain-like [K10390]
115237867: tubulin epsilon chain-like isoform X1 [K10391]
Khc (115241854): kinesin heavy chain isoform X1 [K10396; EC 5.6.1.3]
Klc (115244668): kinesin light chain isoform X1 [K10407]
Klp64D (115245319): LOW QUALITY PROTEIN: kinesin-like protein KIF3A [K10394]
Klp68D (115242203): kinesin-like protein KIF3B isoform X1 [K20196]
Kap3 (115233452): kinesin-associated protein 3 isoform X1 [K25388]
115233356: osmotic avoidance abnormal protein 3-like [K20198]
unc-104 (115243450): kinesin-like protein unc-104 isoform X1 [K10392]
Khc-73 (115241868): kinesin-like protein KIF13B isoform X1 [K17914]
115245831: bromodomain-containing protein 4-like [K17914]
neb (115234012): kinesin-like protein KIF14 isoform X1 [K17915]
115237161: uncharacterized protein LOC115237161 [K17916]
Klp98A (115240619): kinesin-like protein Klp98A [K17916]
Klp3A (115235999): chromosome-associated kinesin KIF4 [K10395]
Klp31E (115245962): kinesin-like protein KIF21A isoform X1 [K24185]
Klp61F (115246383): kinesin-like protein Klp61F [K10398]
115239445: kinesin-like protein KIF20B [K10402]
115239735: kinesin-like protein KIF20A [K10402]
115235898: kinesin-like protein KIF23 [K17387]
115234989: kinesin-related protein 4-like isoform X1 [K11498]
Klp67A (115245687): kinesin-like protein KIF18A [K10401]
115236963: kinesin-like protein KIF19 [K26157]
115236907: kinesin-like protein CG14535 [K10404]
115246227: kinesin-like protein KIF12 [K10399]
Klp10A (115243534): uncharacterized protein LOC115243534 isoform X1 [K10393]
115243935: protein claret segregational-like [K10405; EC 5.6.1.4]
115243954: protein claret segregational-like [K10405; EC 5.6.1.4]
Myo31DF (115234238): unconventional myosin ID [K10356]
115238688: myosin-1-like [K10356]
115243819: unconventional myosin-If-like [K10356]
Myo61F (115246233): unconventional myosin IC isoform X1 [K10356]
115235921: myosin-IIIb-like isoform X1 [K08834; EC 2.7.11.1]
ninaC (115246361): neither inactivation nor afterpotential protein C isoform X1 [K08834; EC 2.7.11.1]
didum (115244096): unconventional myosin-Va isoform X1 [K10357]
jar (115240336): myosin heavy chain 95F [K10358]
ck (115238533): myosin-VIIa [K10359]
115237541: LOW QUALITY PROTEIN: unconventional myosin-IXa-like [K10360]
Myo10A (115241807): unconventional myosin-XV [K10361]
Mhcl (115245315): unconventional myosin-XVIIIa isoform X1 [K10362]
Mhc (115242911): myosin heavy chain, muscle isoform X1 [K17751]
zip (115239648): myosin heavy chain, non-muscle [K10352]
Mlc-c (115239292): myosin-2 essential light chain isoform X1 [K12751]
sqh (115238566): myosin regulatory light chain sqh [K12757]
Arp1 (115239222): actin-5C [K05692]
115241622: actin, muscle [K05692]
115241626: actin-5, muscle-specific [K05692]
115241627: actin-5, muscle-specific [K05692]
115245532: actin, clone 403-like [K05692]
TpnT (115236709): troponin T isoform X1 [K12046]
wupA (115245928): troponin I isoform X1 [K12044]
Tm2 (115232728): tropomyosin-1 [K10373]
Tm1 (115237297): tropomyosin isoform X1 [K10373]
115244412: tropomyosin-2-like [K10374]
